# Protein translocation > nucleus > nucleocytoplasmic transport > cargo receptor activities > export karyopherin (XPO2)

Organism: Pisum sativum
Source: MapMan bin assignment (PLAZA 5.0)

Genes assigned to this bin (2):
- Psat4g156360
- Psat4g162200

Identifier: 23.5.1.2.10
Parent bin: Protein translocation > nucleus > nucleocytoplasmic transport > cargo receptor activities
